Organism: Panagrellus redivivus. Proteins placed by automatic annotation (unreviewed entries).

Member: purine-nucleoside phosphorylase (EC 2.4.2.1). Genes: A0A7E4W760
  guanosine + phosphate = alpha-D-ribose 1-phosphate + guanine [RHEA:13233]
  inosine + phosphate = alpha-D-ribose 1-phosphate + hypoxanthine [RHEA:27646]
  2'-deoxyinosine + phosphate = 2-deoxy-alpha-D-ribose 1-phosphate + hypoxanthine [RHEA:27750]
  2'-deoxyguanosine + phosphate = 2-deoxy-alpha-D-ribose 1-phosphate + guanine [RHEA:27738]
Member: purine-nucleoside phosphorylase (EC 2.4.2.1). Genes: A0A7E4VDH6
  inosine + phosphate = alpha-D-ribose 1-phosphate + hypoxanthine [RHEA:27646]
  guanosine + phosphate = alpha-D-ribose 1-phosphate + guanine [RHEA:13233]
  2'-deoxyinosine + phosphate = 2-deoxy-alpha-D-ribose 1-phosphate + hypoxanthine [RHEA:27750]
  2'-deoxyguanosine + phosphate = 2-deoxy-alpha-D-ribose 1-phosphate + guanine [RHEA:27738]

Pathway: purine nucleoside salvage (purine metabolism) in Panagrellus redivivus.
